# Amino acid metabolism > biosynthesis > serine family > cysteine > serine O-acetyltransferase (SAT)

Organism: Asparagus officinalis
Source: MapMan bin assignment (PLAZA 5.0)

Genes assigned to this bin (3):
- evm.TU.AsparagusV1_10.214.V1.1
- evm.TU.AsparagusV1_07.2368.V1.1
- evm.TU.AsparagusV1_01.301.V1.1

Identifier: 4.1.4.2.1
Parent bin: Amino acid metabolism > biosynthesis > serine family > cysteine
